spermine biosynthesis

Organism: Boechera stricta
Source: BstrictaCyc enzyme list, placed on PMN pathways by enzyme name (computationally predicted pathway/genome database)

Identifier: ARGSPECAT-PWY
Pathway class: Amide, Amidine, Amine, and Polyamine Biosynthesis
Part of: superpathway of polyamine biosynthesis
Linked pathways: spermine -> β-alanine biosynthesis; S-adenosyl-L-methionine -> S-adenosyl-L-methionine biosynthesis; spermidine -> spermidine biosynthesis I
Evidence in the reference record: experimental
References: PMID 3157043, 9573363

Summary (from the reference record of this pathway):
General Information: The polyamines (the most common of which are putrescine, spermidine and spermine) are a group of positively charged organic polycations that are involved in many biological processes, including binding to nucleic acids, stabilizing membranes, and stimulating several enzymes. In plants, polyamines have been involved in senescence and morphogenesis [PMID 11537482]. Their specific molecular functions in vivo are however not yet fully understood. putrescine and spermidine are found in all life forms, and spermine is found mostly in eukaryotes. spermine is formed by the addition of a propylamine moiety to spermidine, catalyzed by an aminopropyltransferase termed spermine synthase. The propylamine group is transferred from S-adenosyl 3-(methylthio)propylamine, which is produced by the action of the pyruvoyl-containing enzyme adenosylmethionine decarboxylase. The other product of the aminopropyltransferase reaction is S-methyl-5'-thioadenosine (MTA), which is recycled back to L-methionine.

Steps:
1. S-adenosyl-L-methionine + H+ => S-adenosyl 3-(methylsulfanyl)propylamine + CO2 (EC 4.1.1.50; SAMDECARB-RXN)
   enzyme: S-adenosylmethionine decarboxylase, encoded by Bostr.0556s0223, Bostr.1460s0161, Bostr.26527s0318, Bostr.2902s0331
2. spermidine + S-adenosyl 3-(methylsulfanyl)propylamine => H+ + spermine + S-methyl-5'-thioadenosine (EC 2.5.1.22; SPERMINE-SYNTHASE-RXN)
   enzyme: spermine synthase, encoded by Bostr.26833s0968, Bostr.26527s0247, Bostr.26326s0042

Genes (7): Bostr.0556s0223, Bostr.1460s0161, Bostr.26527s0318, Bostr.2902s0331, Bostr.26833s0968, Bostr.26527s0247, Bostr.26326s0042
